L-cysteine biosynthesis in Saccharopolyspora hirsuta

Class: Amino-acid biosynthesis. Proteins placed by automatic annotation (unreviewed entries).

Sub-pathway: L-cysteine from L-homocysteine and L-serine
Step 1 of 2: cystathionine beta-synthase (EC 4.2.1.22). Genes: F1721_04195 (A0A5M7C4V4)
  L-homocysteine + L-serine = L,L-cystathionine + H2O [RHEA:10112]
